Pinene, camphor and geraniol degradation - Mycolicibacterium gadium
KEGG pathway mgad00907
Organism: Mycolicibacterium gadium (Prokaryotes > Bacteria > Actinomycetota > Mycolicibacterium)
Derived from the reference map by orthology, which does not show that the pathway is active here.
Class: Metabolism > Metabolism of terpenoids and polyketides

Reactions
* 3-Hydroxy-3-(4-methylpent-3-en-1-yl)glutaryl-CoA => 7-Methyl-3-oxo-6-octenoyl-CoA. 3-Hydroxy-3-(4-methylpent-3-en-1-yl)glutaryl-CoA <=> 7-Methyl-3-oxo-6-octenoyl-CoA + Acetate (R08090, EC 4.1.3.4). Catalysed by hydroxymethylglutaryl-CoA lyase: MGAD_23670.
* 7-Methyl-3-oxo-6-octenoyl-CoA => 5-Methylhex-4-enoyl-CoA. 7-Methyl-3-oxo-6-octenoyl-CoA + CoA <=> 5-Methylhex-4-enoyl-CoA + Acetyl-CoA (R08091, EC 2.3.1.16). Catalysed by acetyl-CoA acyltransferase: MGAD_13150, MGAD_19780, ltp1_1 (MGAD_30140), ltp1_2 (MGAD_31530), MGAD_52880, MGAD_56700.
* (2E)-5-Methylhexa-2,4-dienoyl-CoA => 3-Hydroxy-5-methylhex-4-enoyl-CoA. (2E)-5-Methylhexa-2,4-dienoyl-CoA + H2O <=> 3-Hydroxy-5-methylhex-4-enoyl-CoA (R08093, EC 4.2.1.17). Catalysed by enoyl-CoA hydratase: MGAD_06680, MGAD_06770, MGAD_11810, MGAD_16080, echA17 (MGAD_18800), MGAD_19790, echA13_1 (MGAD_20570), MGAD_20790, MGAD_23940, MGAD_25710, MGAD_28410, MGAD_28430, MGAD_28990, MGAD_30000, MGAD_30010, MGAD_30930, MGAD_32770, MGAD_34380, MGAD_36600, MGAD_36850, MGAD_37340, echA21 (MGAD_40270), echA1_1 (MGAD_45500), echA2 (MGAD_48810), MGAD_50660, MGAD_50690, MGAD_51120, MGAD_52970, MGAD_56110, MGAD_56550, MGAD_57170, MGAD_57940, echA13_2 (MGAD_58740), MGAD_00760; 3-hydroxyacyl-CoA dehydrogenase / enoyl-CoA hydratase / 3-hydroxybutyryl-CoA epimerase: MGAD_35040.
* 3-Hydroxy-5-methylhex-4-enoyl-CoA => 5-Methyl-3-oxo-4-hexenoyl-CoA. 3-Hydroxy-5-methylhex-4-enoyl-CoA + NAD+ <=> 5-Methyl-3-oxo-4-hexenoyl-CoA + NADH + H+ (R08094, EC 1.1.1.35). Catalysed by 3-hydroxyacyl-CoA dehydrogenase / enoyl-CoA hydratase / 3-hydroxybutyryl-CoA epimerase: MGAD_35040.
* 5-Methyl-3-oxo-4-hexenoyl-CoA => 3-Methylcrotonyl-CoA. 5-Methyl-3-oxo-4-hexenoyl-CoA + CoA <=> 3-Methylcrotonyl-CoA + Acetyl-CoA (R08095, EC 2.3.1.16). Catalysed by acetyl-CoA acyltransferase: MGAD_13150, MGAD_19780, ltp1_1, ltp1_2, MGAD_52880, MGAD_56700.
* cis-2-Methyl-5-isopropylhexa-2,5-dienoyl-CoA => 3-Hydroxy-2,6-dimethyl-5-methylene-heptanoyl-CoA. cis-2-Methyl-5-isopropylhexa-2,5-dienoyl-CoA + H2O <=> 3-Hydroxy-2,6-dimethyl-5-methylene-heptanoyl-CoA (R06411, EC 4.2.1.17). Catalysed by enoyl-CoA hydratase: MGAD_06680, MGAD_06770, MGAD_11810, MGAD_16080, echA17, MGAD_19790, echA13_1, MGAD_20790, MGAD_23940, MGAD_25710, MGAD_28410, MGAD_28430, MGAD_28990, MGAD_30000, MGAD_30010, MGAD_30930, MGAD_32770, MGAD_34380, MGAD_36600, MGAD_36850, MGAD_37340, echA21, echA1_1, echA2, MGAD_50660, MGAD_50690, MGAD_51120, MGAD_52970, MGAD_56110, MGAD_56550, MGAD_57170, MGAD_57940, echA13_2, MGAD_00760; 3-hydroxyacyl-CoA dehydrogenase / enoyl-CoA hydratase / 3-hydroxybutyryl-CoA epimerase: MGAD_35040.
* trans-2-Methyl-5-isopropylhexa-2,5-dienoyl-CoA => 3-Hydroxy-2,6-dimethyl-5-methylene-heptanoyl-CoA. trans-2-Methyl-5-isopropylhexa-2,5-dienoyl-CoA + H2O <=> 3-Hydroxy-2,6-dimethyl-5-methylene-heptanoyl-CoA (R06412, EC 4.2.1.17). Catalysed by enoyl-CoA hydratase: MGAD_06680, MGAD_06770, MGAD_11810, MGAD_16080, echA17, MGAD_19790, echA13_1, MGAD_20790, MGAD_23940, MGAD_25710, MGAD_28410, MGAD_28430, MGAD_28990, MGAD_30000, MGAD_30010, MGAD_30930, MGAD_32770, MGAD_34380, MGAD_36600, MGAD_36850, MGAD_37340, echA21, echA1_1, echA2, MGAD_50660, MGAD_50690, MGAD_51120, MGAD_52970, MGAD_56110, MGAD_56550, MGAD_57170, MGAD_57940, echA13_2, MGAD_00760; 3-hydroxyacyl-CoA dehydrogenase / enoyl-CoA hydratase / 3-hydroxybutyryl-CoA epimerase: MGAD_35040.
* Links (R)-(+)-Citronellal and Citronellate. (R)-(+)-Citronellal + NAD+ + H2O <=> Citronellate + NADH + H+ (R08087, EC 1.2.1.-). Catalysed by citronellol/citronellal dehydrogenase: MGAD_24780, MGAD_56020, MGAD_56120, MGAD_57190.
* Links (S)-(-)-Citronellal and Citronellate. (S)-(-)-Citronellal + NAD+ + H2O <=> Citronellate + NADH + H+ (R08096, EC 1.2.1.-). Catalysed by citronellol/citronellal dehydrogenase: MGAD_24780, MGAD_56020, MGAD_56120, MGAD_57190.
* Links beta-Citronellol and (R)-(+)-Citronellal. beta-Citronellol + NAD+ <=> (R)-(+)-Citronellal + NADH + H+ (R10125, EC 1.1.1.-). Catalysed by citronellol/citronellal dehydrogenase: MGAD_24780, MGAD_56020, MGAD_56120, MGAD_57190.
* Links (-)-Citronellol and (S)-(-)-Citronellal. (-)-Citronellol + NAD+ <=> (S)-(-)-Citronellal + NADH + H+ (R10126, EC 1.1.1.-). Catalysed by citronellol/citronellal dehydrogenase: MGAD_24780, MGAD_56020, MGAD_56120, MGAD_57190.
